# Chromatin organisation > post-translational histone modification > histone acetylation > NuA4 histone acetyltransferase complex > TINTIN module

Organism: Panicum hallii
Source: MapMan bin assignment (PLAZA 5.0)

Chromatin organisation > post-translational histone modification > histone acetylation > NuA4 histone acetyltransferase complex > TINTIN module > component EAF7 (1):
Pahal.3G219500

Chromatin organisation > post-translational histone modification > histone acetylation > NuA4 histone acetyltransferase complex > TINTIN module > methylation reader component MRG (1):
- Pahal.1G131000

Identifier: 12.3.1.1.3
Parent bin: Chromatin organisation > post-translational histone modification > histone acetylation > NuA4 histone acetyltransferase complex
Child terms with annotated genes: Chromatin organisation > post-translational histone modification > histone acetylation > NuA4 histone acetyltransferase complex > TINTIN module > component EAF7 (1); Chromatin organisation > post-translational histone modification > histone acetylation > NuA4 histone acetyltransferase complex > TINTIN module > methylation reader component MRG (1)
